Peptidoglycan biosynthesis in Tissierella pigra

Class: Cell wall biogenesis. Proteins placed by automatic annotation (unreviewed entries).

Member: D-alanine--D-alanine ligase (EC 6.3.2.4). Genes: ddl (FYJ83_04395, A0A6N7XSG9), ddl (FYJ83_14945, A0A6N7XY66)
  2 D-alanine + ATP = D-alanyl-D-alanine + ADP + phosphate + H(+) [RHEA:11224]
Member: UDP-N-acetylmuramate dehydrogenase (EC 1.3.1.98). Genes: murB (FYJ83_04720, A0A6N7XYB1)
  UDP-N-acetyl-alpha-D-muramate + NADP(+) = UDP-N-acetyl-3-O-(1-carboxyvinyl)-alpha-D-glucosamine + NADPH + H(+) [RHEA:12248]
Member: glutamate racemase (EC 5.1.1.3). Genes: murI (FYJ83_03865, A0A6N7XVN9)
  L-glutamate = D-glutamate [RHEA:12813]
Member: UDP-N-acetylmuramoyl-L-alanine--D-glutamate ligase (EC 6.3.2.9). Genes: murD (FYJ83_07610, A0A6N7XZV4)
  UDP-N-acetyl-alpha-D-muramoyl-L-alanine + D-glutamate + ATP = UDP-N-acetyl-alpha-D-muramoyl-L-alanyl-D-glutamate + ADP + phosphate + H(+) [RHEA:16429]
Member: UDP-N-acetylglucosamine 1-carboxyvinyltransferase (EC 2.5.1.7). Genes: murA (FYJ83_01575, A0A6N7XEH5), murA (FYJ83_07625, A0A6N7XV66)
  phosphoenolpyruvate + UDP-N-acetyl-alpha-D-glucosamine = UDP-N-acetyl-3-O-(1-carboxyvinyl)-alpha-D-glucosamine + phosphate [RHEA:18681]
Member: UDP-N-acetylmuramate--L-alanine ligase (EC 6.3.2.8). Genes: murC (FYJ83_06175, A0A6N7XJU7)
  UDP-N-acetyl-alpha-D-muramate + L-alanine + ATP = UDP-N-acetyl-alpha-D-muramoyl-L-alanine + ADP + phosphate + H(+) [RHEA:23372]
Member: UDP-N-acetylmuramoyl-L-alanyl-D-glutamate--2,6-diaminopimelate ligase (EC 6.3.2.13). Genes: murE (FYJ83_07600, A0A6N7XYJ5)
  UDP-N-acetyl-alpha-D-muramoyl-L-alanyl-D-glutamate + meso-2,6-diaminopimelate + ATP = UDP-N-acetyl-alpha-D-muramoyl-L-alanyl-gamma-D-glutamyl-meso-2,6-diaminopimelate + ADP + phosphate + H(+) [RHEA:23676]
Member: peptidoglycan glycosyltransferase (EC 2.4.99.28). Genes: rodA (FYJ83_08810, A0A6N7XVT6)
  [GlcNAc-(1->4)-Mur2Ac(oyl-L-Ala-gamma-D-Glu-L-Lys-D-Ala-D-Ala)](n)-di-trans,octa-cis-undecaprenyl diphosphate + beta-D-GlcNAc-(1->4)-Mur2Ac(oyl-L-Ala-gamma-D-Glu-L-Lys-D-Ala-D-Ala)-di-trans,octa-cis-undecaprenyl diphosphate = [GlcNAc-(1->4)-Mur2Ac(oyl-L-Ala-gamma-D-Glu-L-Lys-D-Ala-D-Ala)](n+1)-di-trans,octa-cis-undecaprenyl diphosphate + di-trans,octa-cis-undecaprenyl diphosphate + H(+) [RHEA:23708]
Member: UDP-N-acetylmuramoyl-tripeptide--D-alanyl-D-alanine ligase (EC 6.3.2.10). Genes: murF (FYJ83_14940, A0A6N7XML5)
  D-alanyl-D-alanine + UDP-N-acetyl-alpha-D-muramoyl-L-alanyl-gamma-D-glutamyl-meso-2,6-diaminopimelate + ATP = UDP-N-acetyl-alpha-D-muramoyl-L-alanyl-gamma-D-glutamyl-meso-2,6-diaminopimeloyl-D-alanyl-D-alanine + ADP + phosphate + H(+) [RHEA:28374]
Member: phospho-N-acetylmuramoyl-pentapeptide-transferase (EC 2.7.8.13). Genes: mraY (FYJ83_07605, A0A6N7XH20)
  UDP-N-acetyl-alpha-D-muramoyl-L-alanyl-gamma-D-glutamyl-meso-2,6-diaminopimeloyl-D-alanyl-D-alanine + di-trans,octa-cis-undecaprenyl phosphate = di-trans,octa-cis-undecaprenyl diphospho-N-acetyl-alpha-D-muramoyl-L-alanyl-D-glutamyl-meso-2,6-diaminopimeloyl-D-alanyl-D-alanine + UMP [RHEA:28386]
Member: undecaprenyldiphospho-muramoylpentapeptide beta-N-acetylglucosaminyltransferase (EC 2.4.1.227). Genes: murG (FYJ83_07620, A0A6N7XKL9)
  di-trans,octa-cis-undecaprenyl diphospho-N-acetyl-alpha-D-muramoyl-L-alanyl-D-glutamyl-meso-2,6-diaminopimeloyl-D-alanyl-D-alanine + UDP-N-acetyl-alpha-D-glucosamine = di-trans,octa-cis-undecaprenyl diphospho-[N-acetyl-alpha-D-glucosaminyl-(1->4)]-N-acetyl-alpha-D-muramoyl-L-alanyl-D-glutamyl-meso-2,6-diaminopimeloyl-D-alanyl-D-alanine + UDP + H(+) [RHEA:31227]
Other members. Genes: FYJ83_00375 (A0A6N7XD14), murJ (FYJ83_01845, A0A6N7XDU8), murJ (FYJ83_11635, A0A6N7XMU3), FYJ83_03255 (A0A6N7XSU1), FYJ83_00405 (A0A6N7XTW3), murJ (FYJ83_01970, A0A6N7XUM4), FYJ83_09175 (A0A6N7XYR8), FYJ83_08575 (A0A6N7XZ52), FYJ83_15575 (A0A6N7XZJ1)
